Citric Acid Cycle in Acinetobacter bouvetii DSM 14964 CIP 107468
Subsystem of EMBL GEMs Acinetobacter bouvetii DSM 14964 CIP 107468, a genome-scale metabolic model of Acinetobacter bouvetii DSM 14964 CIP 107468. It holds 11 reactions and 16 genes.
The model file names no subsystems; reactions are grouped by the subsystem or pathway that their identifiers have in BiGG, VMH, KEGG or MetaCyc, so a group may be only a fragment of its pathway.

- CoA + S Succinyldihydrolipoamide -> Succinyl-CoA + Dihydrolipoamide in the cytosol. Oxoglutarate dehydrogenase (dihydrolipoamide S-succinyltransferase) (EC 2.3.1.61), encoded by WP_005008262.1.
- ATP + CoA + Succinate <-> ADP + Phosphate + Succinyl-CoA in the cytosol. Succinyl-CoA synthetase (ADP-forming) (EC 6.2.1.5), encoded by WP_005008264.1 and WP_005008265.1.
- Fumarate + H2O <-> L-Malate in the cytosol. Fumarase (EC 4.2.1.2), encoded by WP_005007367.1 or WP_005009645.1.
- L-Malate + NAD+ <-> H+ + NADH + Oxaloacetate in the cytosol. Malate dehydrogenase (EC 1.1.1.37), encoded by WP_005012874.1.
- Acetyl-CoA + H2O + Oxaloacetate -> Citrate + CoA + H+ in the cytosol. Citrate synthase (EC 2.3.3.3), encoded by WP_005008253.1.
- Citrate <-> Isocitrate in the cytosol. Aconitase (EC 4.2.1.3), encoded by WP_005009252.1.
- Cis-Aconitate + H2O <-> Isocitrate in the cytosol. Aconitase (half-reaction B, Isocitrate hydro-lyase) (EC 4.2.1.3), encoded by WP_005009252.1.
- Isocitrate + NADP+ <-> 2-Oxoglutarate + CO2 + NADPH in the cytosol. Isocitrate dehydrogenase (NADP) (EC 1.1.1.42), encoded by WP_005010911.1 or WP_005012635.1.
- 2-Oxoglutarate + CoA + NAD+ -> CO2 + NADH + Succinyl-CoA in the cytosol. 2-Oxogluterate dehydrogenase (EC 2.3.1.61), encoded by WP_005008259.1 and WP_005008262.1 and WP_005008263.1.
- Citrate <-> Cis-Aconitate + H2O in the cytosol. Aconitase (half-reaction A, Citrate hydro-lyase) (EC 4.2.1.3), encoded by WP_005009252.1.
- FADH2 + Fumarate -> FAD + Succinate in the cytosol. Succinate dehydrogenase (EC 1.3.5.1), encoded by WP_004651296.1 and WP_005008257.1 and WP_005008258.1 and WP_035361753.1.

Genes: WP_005009252.1, WP_005008262.1, WP_005008259.1, WP_005008263.1, WP_005008253.1, WP_005007367.1, WP_005009645.1, WP_005010911.1, WP_005012635.1, WP_005012874.1, WP_004651296.1, WP_005008257.1, WP_005008258.1, WP_035361753.1, WP_005008264.1, WP_005008265.1